Sulfur metabolism in Marinactinospora thermotolerans DSM 45154
Subsystem of EMBL GEMs Marinactinospora thermotolerans DSM 45154, a genome-scale metabolic model of Marinactinospora thermotolerans DSM 45154. It holds 6 reactions and 4 genes.
The model file names no subsystems; reactions are grouped by the subsystem or pathway that their identifiers have in BiGG, VMH, KEGG or MetaCyc, so a group may be only a fragment of its pathway.

reaction | equation | compartment | EC | gene rule | PMID
FMNH2 dependent monooxygenase | Reduced FMN + O2 + Taurine → Aminoacetaldehyde + FMN + H+ + H2O + Sulfite | cytosol | - | WP_078760930.1 | -
Aminoacetaldehyde oxidation | Aminoacetaldehyde + H2O + NAD+ → Glycine + 2 H+ + NADH | cytosol | - | WP_078759475.1 | -
Thiosulfate Reductase | 2 Reduced glutathione + Thiosulfate ⇌ Oxidized glutathione + Hydrogen sulfide + Sulfite | cytosol | 2.8.1.3 | - | -
MSHAMID | H2O + Bimane conjugated mycothiol (mtb) → 1D-myo-inositol 2-deoxy-D-glucopyranoside + Acetyl-cystine-bimane | cytosol | - | WP_078763398.1 | -
Mycothiol synthase | Acetyl-CoA + Cys-1D-myo-inositol 2-deoxy-D-glucopyranoside → CoA + Mycothiol (reduced) | cytosol | - | WP_078760655.1 | -
Metanesulfonate reductase  NADPH2 | 3 H2O + 3 NADP+ + Methanethiol ⇌ 4 H+ + Methanesulfonate + 3 NADPH | cytosol | 1.8.2.2 | - | -

Genes: WP_078759475.1, WP_078760930.1, WP_078763398.1, WP_078760655.1